Fer
Organism: Mus musculus (translated from human by orthology)
Evidence: text mining, prediction, high-throughput screens or automatic expansion of pathway diagrams; not curated as such by hand
Identifier: P70451
Protein name: Tyrosine-protein kinase Fer

Text-mined or predicted regulation:
1. Insr (Insulin receptor) acts on Fer [NetworKIN; PMID 17570479]
2. Signalling regulators without a cited paper, each acts on Fer: Bcar1 [Li2012]
3. Transcription factors without a cited paper, each regulates transcription of Fer: Brf2, Gtf2b, Hmbox1, Irf3, Junb, Mafk, Nfe2l1, Nfya [ReMap, DoRothEA confidence D]; Cebpa, Ctcf, E2f4, Egr1, Ets1, Fos, Foxa1, Gata2, Gata3, Hnf4a, Sox2, Spi1, Stat1, Tfap2c, Tp53, Znf263 [PAZAR, DoRothEA confidence D]; Smad4 [ARACNe-GTEx, ReMap, DoRothEA confidence C]
4. Phosphorylation at Tyr345 by Insr [KEA; PMID 17570479]
5. Phosphorylation at Tyr715 by Insr [KEA; PMID 17570479]